Organism: Amycolatopsis mediterranei S699, genome GCF_000220945.1 (Actinomycetota); 4 of 4 orthologous groups of one pathway present.

- SerA, Phosphoglycerate dehydrogenase (COG0111; EC 1.1.1.95): RAM_RS08480 (WP_014466703.1, 302 aa), RAM_RS08545 (WP_013223590.1, 532 aa), RAM_RS10445 (WP_013223960.1, 299 aa), RAM_RS13720 (WP_013224591.1, 311 aa), RAM_RS16070 (WP_013225054.1, 337 aa), RAM_RS26945 (WP_013227186.1, 334 aa), RAM_RS36590 (WP_013229029.1, 317 aa), RAM_RS39640 (WP_013229613.1, 332 aa)
- SerC, Phosphoserine aminotransferase (COG1932; EC 2.6.1.52): RAM_RS42600 (WP_013230187.1, 374 aa)
- SerB, Phosphoserine phosphatase (COG0560; EC 3.1.3.3): RAM_RS02415 (WP_049878084.1, 305 aa), RAM_RS38905 (WP_013229475.1, 409 aa), RAM_RS44350 (WP_013230527.1, 276 aa)
- GlyA, Glycine/serine hydroxymethyltransferase (COG0112; EC 2.1.2.1): RAM_RS09165 (WP_013223710.1, 424 aa), RAM_RS38045 (WP_013229310.1, 420 aa), RAM_RS44100 (WP_013230479.1, 422 aa)

Pathway or system: Serine biosynthesis.
